Organism: Kosakonia sacchari SP1, genome GCF_000300455.3 (Gammaproteobacteria); 8 of 9 orthologous groups of one pathway present.

- SecA, Preprotein translocase subunit SecA (COG0653): C813_RS42055 (WP_017457935.1, 901 aa)
- SecB, Preprotein translocase subunit SecB (COG1952): C813_RS23620 (WP_017458193.1, 155 aa)
- SecE, Preprotein translocase subunit SecE (COG0690): C813_RS44855 (WP_003033128.1, 127 aa)
- SecG, Protein translocase subunit SecG (COG1314): C813_RS25600 (WP_017457347.1, 110 aa)
- SecY, Preprotein translocase subunit SecY (COG0201): C813_RS25050 (WP_007369823.1, 443 aa)
- Srp, Signal recognition particle GTPase Srp/Ffh (COG0541): C813_RS28710 (WP_017459922.1, 453 aa)
- FtsY, Signal recognition particle GTPase FtsY (COG0552): C813_RS24340 (WP_017459578.1, 456 aa)
- YidC, Membrane protein insertase Oxa1/YidC/SpoIIIJ (COG0706): C813_RS46110 (WP_017458069.1, 548 aa)
Not found in this genome: Oxa1 (COG1422)

Pathway or system: Sec pathway.
